MapMan bin: Photosynthesis > photophosphorylation > ATP synthase complex > peripheral CF1 subcomplex > subunit alpha
Species: Dioscorea dumetorum
Database: MapMan bin assignment (PLAZA 5.0)
Identifier: 1.1.9.2.1
Parent bin: Photosynthesis > photophosphorylation > ATP synthase complex > peripheral CF1 subcomplex

Genes assigned to this bin (8):
DDU125G0048, DDU125G0054, DDU197G0016, DDU581G0017, DDU643G0050, DDU643G0114, DDU747G0006, DDU747G0008
